# 472144 targets

Organism: Arabidopsis lyrata
Source: PlantRegMap
Method: promoter motif matches that lie in conserved elements or pass the FunTFBS conservation filter

Targets with a functional binding site (FunTFBS) (165):
331280, 473334, 486650, 486261, 476128, 932458, 475189, 474256, 479639, 355148, 493067, 482047, 349529, 888289, 490932, 476039, 486833, 929155, 475075, 471669, 905161, 929753, 927823, 311459, 934718,
939607, 356828, 491962, 934736, 472744, 929965, 938177, 931346, 923800, 317764, 478051, 490831, 933658, 496147, 336977, 935582, 483735, 477561, 487223, 934330, 920427, 324794, 944298, 933000, 927816,
471743, 476570, 491019, 476385, 495371, 476633, 337643, 323669, 492279, 478281, 948369, 492228, 329616, 491691, 915342, 496130, 951826, 888624, 492352, 494828, 329509, 943031, 470889, 316118, 481432,
906318, 319534, 898761, 905294, 490904, 920494, 932963, 316086, 944474, 346095, 926369, 488004, 908220, 950601, 476038, 908399, 332565, 900293, 329577, 950385, 480865, 915876, 900219, 932592, 941538,
943760, 950744, 331045, 488524, 328389, 321144, 935374, 482183, 934382, 948213, 896439, 494387, 474037, 486617, 891366, 920166, 486811, 487276, 928964, 912906, 908624, 492274, 471447, 486329, 936275,
323005, 937812, 927143, 478100, 943995, 951178, 930924, 487679, 330049, 920121, 480391, 490399, 484195, 489762, 927619, 472070, 937728, 933824, 919111, 945268, 472743, 476571, 471087, 479940, 487065,
910787, 491646, 944034, 492887, 893637, 482876, 489305, 948206, 487229, 482724, 356389, 951075, 356260, 334537, 935295

Targets with a motif in a conserved element (731):
909593, 470900, 915977, 487557, 474178, 942976, 496533, 937278, 489037, 888201, 325616, 906507, 895168, 473274, 933942, 929807, 945603, 918929, 482470, 323007, 923497, 945578, 890140, 311286, 356549,
942896, 906621, 922420, 920571, 931890, 479345, 480698, 480881, 489277, 483031, 925053, 494728, 490680, 493100, 892520, 482933, 927476, 480697, 326979, 944597, 312408, 938542, 892077, 942024, 471081,
930058, 487306, 358769, 890556, 889909, 471782, 494958, 470815, 489817, 911263, 491028, 933903, 316768, 938326, 486731, 325857, 353398, 931437, 910428, 946882, 496670, 494249, 950983, 493416, 315035,
477525, 934126, 344858, 478217, 927059, 491075, 481036, 493170, 496030, 495968, 329014, 933869, 343089, 931769, 470899, 485276, 471258, 471422, 928106, 896728, 895156, 495347, 474395, 931981, 484438,
311964, 496535, 478009, 487332, 926497, 890357, 932005, 944731, 483168, 474592, 488076, 339443, 479344, 944415, 493541, 478960, 358320, 474990, 917793, 476935, 322443, 490844, 895488, 491173, 487696,
496680, 490588, 941351, 491303, 335514, 933747, 475431, 491076, 474944, 492459, 497238, 473075, 343571, 489939, 485023, 934441, 496809, 475102, 930537, 934247, 906417, 912607, 483427, 890214, 902529,
487264, 490316, 494051, 894853, 944722, 945188, 491981, 888668, 921259, 358267, 495572, 948625, 476432, 354569, 945626, 888403, 948401, 928208, 492773, 483774, 483133, 477837, 482946, 480308, 495046,
904083, 324620, 488075, 916303, 470596, 471564, 489087, 480184, 492810, 491329, 925037, 470597, 899380, 482017, 470289, 913449, 951366, 494930, 497322, 941909, 476296, 934243, 951500, 485242, 951505,
939455, 941442, 474658, 487377, 480033, 496641, 893121, 931395, 318914, 934564, 314037, 919738, 491027, 339747, 892272, 931277, 353917, 934583, 890688, 483834, 497240, 951257, 913657, 475311, 471668,
491858, 479404, 489170, 935477, 925202, 936277, 929810, 329817, 488924, 919164, 484011, 339148, 486421, 950559, 317726, 949887, 496195, 484013, 931394, 476379, 900413, 474703, 483714, 906699, 496014,
351347, 475935, 358770, 940652, 916985, 316389, 915392, 492273, 485791, 941368, 472139, 946845, 932059, 918499, 924940, 888084, 939210, 476244, 947029, 472693, 930907, 332244, 897247, 473514, 952620,
927795, 929776, 937391, 474883, 888757, 941687, 485313, 920787, 921521, 476776, 476582, 921129, 947660, 915783, 915106, 887783, 492869, 328285, 488760, 912549, 486536, 320982, 897698, 940289, 950512,
919585, 482339, 894546, 902514, 490755, 344197, 355779, 355453, 475225, 476589, 484963, 483491, 354188, 477514, 477510, 320067, 922937, 473002, 476532, 927381, 330642, 896735, 940609, 488893, 937789,
485240, 317700, 323132, 951281, 471960, 493043, 483577, 895182, 490420, 905975, 334946, 330667, 951975, 946991, 491927, 493697, 472263, 475074, 486090, 931532, 924111, 950049, 481151, 901326, 887793,
492871, 471685, 920875, 892834, 340538, 946724, 936534, 472598, 927851, 493410, 895963, 480003, 950859, 481677, 491683, 951932, 477850, 488152, 471799, 481219, 481178, 471533, 478996, 933745, 320539,
495156, 895553, 482124, 484562, 312664, 487244, 482921, 313414, 484163, 926871, 473506, 915870, 317829, 940682, 930834, 913410, 486553, 489648, 901794, 475142, 938606, 476807, 492423, 889762, 944131,
491108, 485258, 918538, 494541, 483704, 471781, 323502, 490619, 312033, 495966, 924117, 940072, 482279, 490158, 333823, 911640, 487793, 945018, 342565, 928962, 324018, 470098, 941736, 922996, 329260,
474555, 478184, 913844, 926527, 489353, 493409, 479958, 496546, 485273, 481885, 946674, 479893, 471841, 493476, 479336, 320007, 486635, 929618, 481647, 320281, 941455, 486896, 492614, 473256, 475099,
929222, 489606, 480917, 926590, 315042, 475057, 905059, 327351, 495908, 496297, 936830, 921153, 951862, 932182, 346389, 934293, 340760, 488878, 919120, 490757, 490336, 938089, 915936, 945184, 939699,
322384, 491614, 486999, 929544, 486830, 495973, 888834, 919409, 923368, 918021, 926945, 488897, 324444, 939482, 893389, 477251, 929617, 477028, 938592, 492604, 496108, 492175, 495134, 927000, 477974,
470470, 943775, 950270, 942653, 493920, 945974, 944429, 924164, 930934, 910029, 322696, 316721, 940670, 481300, 330701, 338750, 475783, 911478, 476282, 949525, 890839, 312791, 491157, 939966, 905698,
490605, 480175, 485059, 481807, 488090, 932821, 488738, 483767, 488074, 359035, 357414, 940683, 347271, 941476, 478721, 938064, 941877, 928450, 933819, 909736, 479368, 900511, 950837, 911609, 474375,
945441, 911192, 926567, 349845, 354556, 931131, 494942, 923657, 944436, 493139, 923338, 908768, 488800, 949022, 323930, 903003, 335126, 479356, 897920, 919754, 354574, 927835, 471399, 484968, 948708,
927902, 946058, 472678, 487651, 491772, 949044, 908864, 937893, 470137, 941995, 904129, 928599, 327776, 471574, 477944, 485364, 927007, 318850, 482524, 920672, 897900, 492106, 316857, 492124, 334708,
479722, 491776, 922978, 332092, 482215, 935630, 486315, 482716, 943587, 923651, 922950, 493561, 485410, 315891, 481719, 352144, 495625, 924836, 490265, 314227, 488848, 932004, 922170, 471107, 471202,
939745, 484429, 494534, 922061, 948830, 921531, 484430, 919563, 894371, 311525, 896469, 488891, 942977, 921628, 910368, 470891, 919623, 929797, 472410, 480918, 907461, 341612, 945396, 311551, 949448,
339887, 480954, 928294, 922911, 487349, 897155, 316241, 483698, 479255, 343134, 485594, 936746, 485551, 944141, 324619, 925827, 919890, 940290, 892895, 488218, 311956, 925035, 488603, 330484, 944404,
951803, 947487, 944199, 480941, 473339, 924673, 926394, 336994, 317360, 949390, 481378, 893998, 470906, 479641, 920634, 496649, 888078, 940836, 494201, 943386, 933983, 312030, 927852, 952032, 943062,
940791, 906834, 484191, 932181, 943082, 477291, 490603, 488367, 944202, 355133, 349318, 492927, 941166, 478443, 910174, 479436, 484109, 326244, 944608, 477724, 493483, 487009, 317456, 485296, 489810,
901763, 329623, 891234, 323006, 894928, 931330
